Pyridoxal phosphate biosynthesis in Mesobacillus jeotgali SBJS01

Genome GCF_014856545.2 (Bacilli); 4 of 8 orthologous groups present.

- PdxB, 4-phosphoerythronate dehydrogenase (COG1052; EC 1.1.1.290): FOF60_RS20680 (WP_192470186.1, 326 aa)
- dxs, Deoxyxylulose-5-phosphate synthase (COG1154; EC 2.2.1.7): FOF60_RS16805 (WP_192470728.1, 630 aa)
- SNZ1, Pyridoxal 5'-phosphate synthase subunit PdxS (COG0214; EC 4.3.3.6): FOF60_RS00090 (WP_192473664.1, 293 aa)
- SNZ2, Pyridoxal 5'-phosphate synthase subunit PdxT (glutamine amidotransferase) (COG0311; EC 4.3.3.6): FOF60_RS00095 (WP_192473665.1, 196 aa)
Not found in this genome: pdxA (COG1995), pdxJ (COG0854), pdxK (COG2240), pdxH (COG0259)
